Nucleotide metabolism > purines > catabolism > ureidoglycolate amidohydrolase
Galdieria sulphuraria, MapMan bin assignment (Mercator4 X4, Ensembl Plants 39)

Identifier: 6.1.2.10
Parent bin: Nucleotide metabolism > purines > catabolism

Genes assigned to this bin (1):
- Gasu_35840 (N-carbamoyl-L-amino-acid hydrolase)
